# Riboflavin metabolism - Trichinella spiralis
KEGG pathway tsp00740
Organism: Trichinella spiralis (Eukaryotes > Animals > other Ecdysozoa > Nematodes)
Derived from the reference map by orthology, which does not show that the pathway is active here.
Class: Metabolism > Metabolism of cofactors and vitamins

## Reactions
  FMN => FAD. ATP + FMN <=> Diphosphate + FAD (R00161, EC 2.7.7.2). Catalysed by FAD synthetase: Tsp_03806.
  FMN => Riboflavin. FMN + H2O <=> Riboflavin + Orthophosphate (R00548, EC 3.1.3.2). Catalysed by low molecular weight phosphotyrosine protein phosphatase: Tsp_03112; lysosomal acid phosphatase: Tsp_11285, Tsp_11287, Tsp_12649, Tsp_12497, Tsp_07546, Tsp_08520, Tsp_08521, Tsp_08540, Tsp_02368, Tsp_03817, Tsp_03818.
  FAD => FMN. FAD + H2O <=> AMP + FMN (R00160, EC 3.6.1.9). Catalysed by ectonucleotide pyrophosphatase/phosphodiesterase family member 1/3: Tsp_08123.
  Dimethylallyl diphosphate => Dimethylallyl phosphate. Dimethylallyl diphosphate + H2O <=> Dimethylallyl phosphate + Orthophosphate (R12896, EC 3.6.1.-). Catalysed by ADP-ribose diphosphatase: Tsp_07054.
